Non-phosphorylated Entner-Doudoroff pathway in Megasphaera elsdenii DSM 20460

Genome GCF_003010495.1 (Negativicutes); 7 of 11 orthologous groups present.

- Gdh, Glucose 1-dehydrogenase (COG1063; EC 1.1.1.47): C6362_RS05960 (WP_014015833.1, 421 aa)
  (1) D-glucose + NADP(+) = D-glucono-1,5-lactone + NADPH + H(+). (2) D-glucose + NAD(+) = D-glucono-1,5-lactone + NADH + H(+)
- GntF, Gluconate kinase (COG1070; EC 2.7.1.12): C6362_RS00340 (WP_014016398.1, 505 aa), C6362_RS09895 (WP_014016810.1, 519 aa)
  D-gluconate + ATP = 6-phospho-D-gluconate + ADP + H(+)
- Gad, Gluconate dehydratase (COG4948; EC 4.2.1.39): C6362_RS02500 (WP_014015192.1, 364 aa)
  D-gluconate = 2-dehydro-3-deoxy-D-gluconate + H2O
- CutA, Glyceraldehyde dehydrogenase large chain (COG1529; EC 1.2.99.8): C6362_RS02200 (WP_014015139.1, 761 aa), C6362_RS04555 (WP_014015571.1, 896 aa)
  D-glyceraldehyde + A + H2O = (R)-glycerate + AH2 + H(+)
- CutB, Glyceraldehyde dehydrogenase medium chain (COG1319; EC 1.2.99.8): C6362_RS02210 (WP_014015141.1, 260 aa), C6362_RS02850 (WP_027894964.1, 270 aa)
  D-glyceraldehyde + A + H2O = (R)-glycerate + AH2 + H(+)
- CutC, Glyceraldehyde dehydrogenase small chain (COG2080; EC 1.2.99.8): C6362_RS02205 (WP_014015140.1, 155 aa), C6362_RS04555 (WP_014015571.1, 896 aa)
  D-glyceraldehyde + A + H2O = (R)-glycerate + AH2 + H(+)
- GarK, Glycerate 2-kinase (COG1929; EC 2.7.1.165): C6362_RS00895 (WP_014016290.1, 381 aa)
  (R)-glycerate + ATP = (2R)-2-phosphoglycerate + ADP + H(+)
Not found in this genome: Gld (COG2303), Gnl (COG3386), GntK (COG3265), GckA (COG2379)
